# Base excision repair - Bacillus mojavensis
KEGG pathway bmoj03410
Organism: Bacillus mojavensis (Prokaryotes > Bacteria > Bacilli > Bacillus)
Genes are placed on KEGG's reference pathway by orthology. The organism may not use every step.
Class: Genetic Information Processing > Replication and repair

## Genes
- mutM (HC660_27860): Formamidopyrimidine-DNA glycosylase, 5-hydroxymethyl-uracil DNA-glycosylase [K10563; EC 3.2.2.23, 4.2.99.18]
- nth (HC660_21140): Endonuclease III [K10773; EC 3.2.2.-, 4.2.99.18]
- alkA (HC660_02250): DNA-3-methyladenine glycosylase II [K01247; EC 3.2.2.21]
- yfjP (HC660_08430): DNA-3-methyladenine glycosylase II [K01247; EC 3.2.2.21]
- ung (HC660_37020): Uracil-DNA glycosylase, family 1 [K03648; EC 3.2.2.27]
- mutY (HC660_08960): A/G-specific adenine glycosylase / DNA-(apurinic or apyrimidinic site) lyase [K03575; EC 3.2.2.31]
- aag (HC660_37740): DNA-3-methyladenine glycosylase II/3-alkylated purines and hypoxanthine DNA glycosidase, Aag [K03652; EC 3.2.2.21]
- exoA (HC660_40090): Exodeoxyribonuclease III, apurinic/apyrimidinic endonuclease [K01142; EC 3.1.11.2]
- nfo (HC660_23940): Type IV apurinic/apyrimidinic endonuclease [K01151; EC 3.1.21.2]
- polA (HC660_26920): DNA polymerase I [K02335; EC 2.7.7.7]
- HC660_27870: DNA polymerase I [K02335; EC 2.7.7.7]
- recJ (HC660_25630): Single-stranded-DNA-specific exonuclease RecJ [K07462; EC 3.1.-.-]
- ligA (HC660_06980): DNA ligase (NAD-dependent) [K01972; EC 6.5.1.2]
